Organism: Secale cereale
Source: MapMan bin assignment (PLAZA 5.0)

Genes assigned to this bin (13):
GWHGASIY040086 GWHGASIY019222 GWHGASIY002351 GWHGASIY018141 GWHGASIY022840 GWHGASIY016645 GWHGASIY022907 GWHGASIY030004 GWHGASIY018554 GWHGASIY025874 GWHGASIY037804 GWHGASIY018142 GWHGASIY002346

MapMan bin: RNA biosynthesis > transcriptional regulation > Homeobox  transcription factor superfamily > transcription factor (BEL)
Identifier: 15.5.3.5
Parent bin: RNA biosynthesis > transcriptional regulation > Homeobox  transcription factor superfamily
